# Cell wall organisation > hemicellulose > arabinogalactan > modification

Organism: Brassica rapa
Source: MapMan bin assignment (PLAZA 5.0)

Cell wall organisation > hemicellulose > arabinogalactan > modification > beta-1,3-galactosidase (GH43) (3):
BraA01t02353Z, BraA06t26219Z, BraA09t39772Z

Identifier: 21.2.5.2
Parent bin: Cell wall organisation > hemicellulose > arabinogalactan
Child terms with annotated genes: Cell wall organisation > hemicellulose > arabinogalactan > modification > beta-1,3-galactosidase (GH43) (3)
